Receptor: FZD4
Organism: Canis lupus familiaris

Ligands in cell-cell communication lists:
- FSTL1: listed by ConnectomeDB2025; inferred from the human pair; PMID 35525270
- MYOC (Myocilin): listed by ConnectomeDB2025; inferred from the human pair; PMID 19188438
- NDP: listed by ConnectomeDB2025; inferred from the human pair; PMID 15035989, 24186977
- TSKU: listed by ConnectomeDB2025; inferred from the human pair; PMID 21856951
- WNT1: listed by ConnectomeDB2025; inferred from the human pair; PMID 28733458
- WNT10B: listed by ConnectomeDB2025; inferred from the human pair; PMID 27458145
- WNT2: listed by ConnectomeDB2025; inferred from the human pair; PMID 18302287
- WNT2B: listed by ConnectomeDB2025; inferred from the human pair; PMID 21856951, 31359032
- WNT3: listed by ConnectomeDB2025; inferred from the human pair; PMID 28733458
- WNT3A: listed by ConnectomeDB2025; inferred from the human pair; PMID 25605717, 27458145, 28733458, 30304675
- WNT4: listed by ConnectomeDB2025; inferred from the human pair; PMID 25605717
- WNT5A: listed by ConnectomeDB2025; inferred from the human pair; PMID 10990458, 25605717, 27458145, 28546512
- WNT5B: listed by ConnectomeDB2025; inferred from the human pair; PMID 25605717
- WNT6: listed by ConnectomeDB2025; inferred from the human pair; PMID 31618077
- WNT7A: listed by ConnectomeDB2025; inferred from the human pair; PMID 27458145, 30304675
- WNT7B: listed by ConnectomeDB2025; inferred from the human pair; PMID 28733458
- WNT8A: listed by ConnectomeDB2025; inferred from the human pair; PMID 28733458
- WNT8B: listed by ConnectomeDB2025; inferred from the human pair; PMID 28733458
- WNT9A: listed by ConnectomeDB2025; inferred from the human pair; PMID 28733458
- WNT9B: listed by ConnectomeDB2025; inferred from the human pair; PMID 28733458